AGORA2 Providencia burhodogranariea DSM 19968: Sulfur metabolism
Organism: Providencia burhodogranariea DSM 19968
6 reactions and 8 genes.
Reactions are grouped by the subsystem they have in other AGORA2 strains.

- ATP + GTP + H2O + sulfate => 5-adenylyl sulfate(2-) + GDP + phosphate + Diphosphate in the cytoplasm. Sulfate adenyltransferase (EC 2.7.7.4), encoded by OOA_RS00095 and OOA_RS00100.
- 3 H2O + Hydrogen sulfide + 3 NADP+ <=> 5 H+ + 3 NADPH + Sulfite in the cytoplasm. sulfite reductase (NADPH2) (EC 1.8.2.2), encoded by OOA_RS00050 and OOA_RS00055.
- hydrogen cyanide + thiosulfate(2-) <=> H+ + Sulfite + thiocyanate in the cytoplasm. Thiosulfate Sulfurtransferase (EC 2.8.1.1), encoded by OOA_RS14920.
- Reduced FMN + O2 + Taurine => Aminoacetaldehyde + FMN + H2O + H+ + Sulfite in the cytoplasm. FMN-dependent monooxygenase taurine, encoded by OOA_RS04030.
- H2O + Phosphoadenosine phosphosulfate + Reduced thioredoxin => AMP + 2 H+ + phosphate + Sulfite + Oxidized thioredoxin in the cytoplasm. AMP,sulfite:thioredoxin-disulfide oxidoreductase(adenosine-5-phosphosulfate-forming) (EC 1.8.4.10), encoded by unknown gene and OOA_RS00060.
- H+ + NADPH + Oxidized thioredoxin <=> NADP+ + Reduced thioredoxin in the cytoplasm. Thioredoxin reductase (EC 1.8.1.9), encoded by OOA_RS09445.

Genes: OOA_RS00060, OOA_RS00095, OOA_RS00100, OOA_RS00050, OOA_RS00055, OOA_RS04030, OOA_RS14920, OOA_RS09445